Selenocompound metabolism - Papaver somniferum (opium poppy)
KEGG pathway psom00450
Organism: Papaver somniferum (opium poppy) (Eukaryotes > Plants > Eudicots > Poppy family)
Genes are placed on KEGG's reference pathway by orthology. The organism may not use every step.
Class: Metabolism > Metabolism of other amino acids

Reactions:
- L-Selenocysteine => L-Alanine + Hydrogen selenide. L-Selenocysteine + Reduced acceptor <=> Hydrogen selenide + L-Alanine + Acceptor (R03599, EC 4.4.1.16). Catalysed by cysteine desulfurase / selenocysteine lyase: 113321873, 113313999.
- Selenate => Adenylyl selenate. ATP + Selenate <=> Diphosphate + Adenylyl selenate (R04929, EC 2.7.7.4). Catalysed by 3'-phosphoadenosine 5'-phosphosulfate synthase: 113288840, 113290015, 113342454, 113347179.
- L-Selenocysteine => L-Selenocystathionine. O-Phosphorylhomoserine + L-Selenocysteine <=> L-Selenocystathionine + Orthophosphate (R04944, EC 2.5.1.48). Catalysed by cystathionine gamma-synthase: 113300382, 113318095.
- L-Selenocystathionine => Selenohomocysteine. L-Selenocystathionine + H2O <=> Selenohomocysteine + Ammonia + Pyruvate (R04941, EC 4.4.1.13). Catalysed by cysteine-S-conjugate beta-lyase: 113283402, 113319516, 113295043, 113293997, 113356566.
- Selenohomocysteine => L-Selenomethionine. Selenohomocysteine + 5-Methyltetrahydropteroyltri-L-glutamate <=> L-Selenomethionine + Tetrahydropteroyltri-L-glutamate (R09365, EC 2.1.1.14). Catalysed by 5-methyltetrahydropteroyltriglutamate--homocysteine methyltransferase: 113308795, 113313595, 113320268, 113276008, 113320503.
- L-Selenomethionine => Methaneselenol. L-Selenomethionine + H2O <=> Methaneselenol + Ammonia + 2-Oxobutanoate (R04770, EC 4.4.1.11). Catalysed by methionine-gamma-lyase: 113338109, 113302624, 113303940.
- L-Selenomethionine <=> Se-Methylselenomethionine. S-Adenosyl-L-methionine + L-Selenomethionine <=> S-Adenosyl-L-homocysteine + Se-Methylselenomethionine (R04772, EC 2.1.1.12). Catalysed by methionine S-methyltransferase: 113347274.
- L-Selenomethionine => Selenomethionyl-tRNA(Met). ATP + L-Selenomethionine + tRNA(Met) <=> AMP + Diphosphate + Selenomethionyl-tRNA(Met) (R04773, EC 6.1.1.10). Catalysed by methionyl-tRNA synthetase: 113290262, 113310463, 113314034, 113321325, 113321413, 113309443.
- L-Selenocysteine => L-Selenocystathionine. O-Succinyl-L-homoserine + L-Selenocysteine <=> L-Selenocystathionine + Succinate (R04946, EC 2.5.1.48). Catalysed by cystathionine gamma-synthase: 113300382, 113318095.
- Selenite => Hydrogen selenide. Hydrogen selenide + 3 NADP+ + 3 H2O <=> Selenite + 3 NADPH + 5 H+ (R03596, EC 1.8.1.9). Catalysed by thioredoxin reductase (NADPH): 113289691, 113320306, 113299449, 113314415, 113356768.
- Methylselenic acid => Methaneselenol. 2 NADPH + 2 H+ + Methylselenic acid <=> 2 NADP+ + 2 H2O + Methaneselenol (R09372, EC 1.8.1.9). Catalysed by thioredoxin reductase (NADPH): 113289691, 113320306, 113299449, 113314415, 113356768.

Compounds on the reference map, across all species:
Protein; L-Alanine; Hydrogen selenide; Dimethyl selenide; Selenophosphoric acid; L-Selenomethionine; Selenomethionyl-tRNA(Met); Selenite; Adenylyl selenate; L-Selenocysteine; Se-Methyl-L-selenocysteine; Se-Methylselenomethionine; gamma-Glutamyl-Se-methylselenocysteine; Selenate; Selenohomocysteine; L-Selenocystathionine; Methaneselenol; L-Seryl-tRNA(Sec); L-Selenocysteinyl-tRNA(Sec); O-Phosphoseryl-tRNA(Sec); Selenodiglutathione; Glutathioselenol; Trimethylselenonium; 1-Methylseleno-N-acetyl-D-galactosamine; Methylselenic acid; Methylselenopyruvate; Methylselenocysteine Se-oxide
